Selenocysteinyl-tRNA(Sec) biosynthesis in Vreelandella arcis

Class: Aminoacyl-tRNA biosynthesis. Proteins placed by automatic annotation (unreviewed entries).

Sub-pathway: L-seryl-tRNA(Sec) from L-serine and tRNA(Sec)
Step 1 of 1: serine--tRNA ligase (EC 6.1.1.11). Genes: serS (SAMN04487951_11136, A0A1H0G0K2)
  tRNA(Ser) + L-serine + ATP = L-seryl-tRNA(Ser) + AMP + diphosphate + H(+) [RHEA:12292]
  tRNA(Sec) + L-serine + ATP = L-seryl-tRNA(Sec) + AMP + diphosphate + H(+) [RHEA:42580]
